A KEGG organism pathway
Organism: Metarhizium brunneum (Eukaryotes > Fungi > Ascomycetes > Sordariomycetes)
The steps and any description are KEGG's general ones. This genome's genes are matched to them by orthology.

Reaction sequence 1:
(1) Pyruvate + Thiamin diphosphate => 2-(alpha-Hydroxyethyl)thiamine diphosphate. Pyruvate + Thiamin diphosphate <=> 2-(alpha-Hydroxyethyl)thiamine diphosphate + CO2 (R00014, EC 1.2.4.1). Catalysed by pyruvate dehydrogenase E1 component subunit alpha: PDA1 (26244859); pyruvate dehydrogenase E1 component subunit beta: pdb1 (26243678).
(2) 2-(alpha-Hydroxyethyl)thiamine diphosphate + Enzyme N6-(lipoyl)lysine <=> [Dihydrolipoyllysine-residue acetyltransferase] S-acetyldihydrolipoyllysine + Thiamin diphosphate (R03270, EC 1.2.4.1). Catalysed by pyruvate dehydrogenase E1 component subunit alpha: PDA1; pyruvate dehydrogenase E1 component subunit beta: pdb1.
(3) [Dihydrolipoyllysine-residue acetyltransferase] S-acetyldihydrolipoyllysine <=> Acetyl-CoA + Enzyme N6-(dihydrolipoyl)lysine. Acetyl-CoA + Enzyme N6-(dihydrolipoyl)lysine <=> CoA + [Dihydrolipoyllysine-residue acetyltransferase] S-acetyldihydrolipoyllysine (R02569, EC 2.3.1.12). Catalysed by pyruvate dehydrogenase E2 component (dihydrolipoyllysine-residue acetyltransferase): mrp-3 (26241751).
Alternative to steps 1-3: Pyruvate => Acetyl-CoA. Pyruvate + CoA + NAD+ <=> Acetyl-CoA + CO2 + NADH + H+ (R00209, EC 1.2.1.104). Catalysed by pyruvate dehydrogenase E1 component subunit alpha: PDA1; pyruvate dehydrogenase E1 component subunit beta: pdb1; dihydrolipoyl dehydrogenase: dld1 (26240159); pyruvate dehydrogenase E2 component (dihydrolipoyllysine-residue acetyltransferase): mrp-3.
(4) Enzyme N6-(dihydrolipoyl)lysine <=> Enzyme N6-(lipoyl)lysine. Enzyme N6-(dihydrolipoyl)lysine + NAD+ <=> Enzyme N6-(lipoyl)lysine + NADH + H+ (R07618, EC 1.8.1.4). Catalysed by dihydrolipoyl dehydrogenase: dld1.

Further reactions:
(S)-Malate <=> Pyruvate + CO2. (S)-Malate + NADP+ <=> Pyruvate + CO2 + NADPH + H+ (R00216, EC 1.1.1.40). Catalysed by malate dehydrogenase (oxaloacetate-decarboxylating)(NADP+): malA (26243435).
Acetyl phosphate <=> Acetate. ATP + Acetate <=> ADP + Acetyl phosphate (R00315, EC 2.7.2.1). Catalysed by acetate kinase: G6M90_00g109250 (26243316).
Oxaloacetate <=> (S)-Malate. (S)-Malate + NAD+ <=> Oxaloacetate + NADH + H+ (R00342, EC 1.1.1.37). Catalysed by malate dehydrogenase: MDH1_0 (26238906), MDH1_1 (26242717).
Pyruvate <=> Phosphoenolpyruvate. ATP + Pyruvate + H2O <=> AMP + Phosphoenolpyruvate + Orthophosphate (R00199, EC 2.7.9.2). Catalysed by pyruvate, water dikinase: ppsA (26243798).
Phosphoenolpyruvate => Pyruvate. ATP + Pyruvate <=> ADP + Phosphoenolpyruvate (R00200, EC 2.7.1.40). Catalysed by pyruvate kinase: pki1 (26241209).
Acetate <=> Acetyl adenylate. ATP + Acetate <=> Diphosphate + Acetyl adenylate (R00316, EC 6.2.1.1). Catalysed by acetyl-CoA synthetase: acu-5 (26242425).
Acetyl adenylate <=> Acetyl-CoA. Acetyl adenylate + CoA <=> AMP + Acetyl-CoA (R00236, EC 6.2.1.1). Catalysed by acetyl-CoA synthetase: acu-5.
Acetyl-CoA => Acetoacetyl-CoA. 2 Acetyl-CoA <=> CoA + Acetoacetyl-CoA (R00238, EC 2.3.1.9). Catalysed by acetyl-CoA C-acetyltransferase: acat1 (26237666), erg10 (26245920).
Acetyl-CoA => (R)-2-Hydroxybutane-1,2,4-tricarboxylate. Acetyl-CoA + H2O + 2-Oxoglutarate <=> (R)-2-Hydroxybutane-1,2,4-tricarboxylate + CoA (R00271, EC 2.3.3.14). Catalysed by homocitrate synthase: lys1_2 (26240320), lys1_3 (26243663).
Acetyl-CoA => (S)-Malate. (S)-Malate + CoA <=> Acetyl-CoA + H2O + Glyoxylate (R00472, EC 2.3.3.9). Catalysed by malate synthase: acu-9 (26245315).
(S)-Malate <=> Pyruvate. (S)-Malate + NAD+ <=> Pyruvate + CO2 + NADH + H+ (R00214, EC 1.1.1.38). Catalysed by malate dehydrogenase (oxaloacetate-decarboxylating): MAE1 (26237434).
Pyruvate => Oxaloacetate. ATP + Pyruvate + HCO3- <=> ADP + Orthophosphate + Oxaloacetate (R00344, EC 6.4.1.1). Catalysed by pyruvate carboxylase: pyc_1 (26240443).
Acetyl-CoA => Malonyl-CoA. ATP + Acetyl-CoA + HCO3- <=> ADP + Orthophosphate + Malonyl-CoA (R00742, EC 6.4.1.2). Catalysed by acetyl-CoA carboxylase / biotin carboxylase 1: cut6 (26238335).
Acetyl-CoA => alpha-Isopropylmalate. alpha-Isopropylmalate + CoA <=> Acetyl-CoA + 3-Methyl-2-oxobutanoic acid + H2O (R01213, EC 2.3.3.13). Catalysed by 2-isopropylmalate synthase: LEU4 (26243332).
(R)-Lactate => Pyruvate. (R)-Lactate + 2 Ferricytochrome c <=> Pyruvate + 2 Ferrocytochrome c + 2 H+ (R00197, EC 1.1.2.4). Catalysed by D-lactate dehydrogenase (cytochrome): DLD (26240720), DLD1_0 (26242579), DLD1_1 (26242966).
Pyruvate => (R)-Lactate. Pyruvate + (R)-2-Hydroxyglutarate <=> (R)-Lactate + 2-Oxoglutarate (R11593, EC 1.1.99.40). Catalysed by (R)-2-hydroxyglutarate---pyruvate transhydrogenase: G6M90_00g014890 (26238479).
(R)-Lactate <=> Pyruvate. (R)-Lactate + NAD+ <=> Pyruvate + NADH + H+ (R00704, EC 1.1.1.28). Catalysed by D-lactate dehydrogenase: ddh_0 (26238045).
Oxaloacetate <=> Phosphoenolpyruvate. ATP + Oxaloacetate <=> ADP + Phosphoenolpyruvate + CO2 (R00341, EC 4.1.1.49). Catalysed by phosphoenolpyruvate carboxykinase (ATP): acu-6 (26239871).
Phosphoenolpyruvate => Pyruvate. Nucleoside triphosphate + Pyruvate <=> NDP + Phosphoenolpyruvate (R02320, EC 2.7.1.40). Catalysed by pyruvate kinase: pki1.
(S)-Malate <=> Fumarate. (S)-Malate <=> Fumarate + H2O (R01082, EC 4.2.1.2). Catalysed by fumarate hydratase, class II: FUMR (26245620).
(S)-Lactate => Pyruvate. (S)-Lactate + 2 Ferricytochrome c <=> Pyruvate + 2 Ferrocytochrome c + 2 H+ (R00196, EC 1.1.2.3). Catalysed by L-lactate dehydrogenase (cytochrome): CYB2_1 (26239233), CYB2_2 (26246441).
(S)-Lactate <=> Pyruvate. (S)-Lactate + NAD+ <=> Pyruvate + NADH + H+ (R00703, EC 1.1.1.27). Catalysed by L-lactate dehydrogenase: LDHA (26243799).
Ethanol <=> Acetaldehyde. Ethanol + NADP+ <=> Acetaldehyde + NADPH + H+ (R00746, EC 1.1.1.2). Catalysed by alcohol dehydrogenase (NADP+): ADH6_0 (26238304), ADH6_3 (26243390), ADH6_1 (26244031), ADH6_2 (26247756).
Acetaldehyde <=> Acetate. Acetaldehyde + NAD+ + H2O <=> Acetate + NADH + H+ (R00710, EC 1.2.1.3). Catalysed by aldehyde dehydrogenase (NAD+): ALTA10_0 (26238360), G6M90_00g073670 (26241731), ALDH (26241987), CLAH10 (26244104), citD (26245844), ALTA10_3 (26246478), ALTA10_1 (26246564), ALDH (26247599).
Ethanol <=> Acetaldehyde. Ethanol + NAD+ <=> Acetaldehyde + NADH + H+ (R00754, EC 1.1.1.1). Catalysed by S-(hydroxymethyl)glutathione dehydrogenase / alcohol dehydrogenase: FDH1 (26241618); alcohol dehydrogenase, propanol-preferring: adh-1 (26241873), alcB_1 (26247078), alcB_0 (26247471).
(R)-S-Lactoylglutathione => (R)-Lactate. (R)-S-Lactoylglutathione + H2O <=> Glutathione + (R)-Lactate (R01736, EC 3.1.2.6). Catalysed by hydroxyacylglutathione hydrolase: G6M90_00g096940 (26241066).
(R)-S-Lactoylglutathione <=> Methylglyoxal. (R)-S-Lactoylglutathione <=> Glutathione + Methylglyoxal (R02530, EC 4.4.1.5). Catalysed by lactoylglutathione lyase: glo1_0 (26239700), G6M90_00g078930 (26241250), glo1_1 (26242581).

Name of this pathway: Pyruvate metabolism - Metarhizium brunneum
KEGG pathway mbrn00620
Class: Metabolism > Carbohydrate metabolism

Modules complete in this genome:
Pyruvate oxidation, pyruvate => acetyl-CoA (M00307)
